A KEGG organism pathway
Organism: Oncorhynchus kisutch (coho salmon) (Eukaryotes > Animals > Fishes > other Teleostei)
The steps and any description are KEGG's general ones. This genome's genes are matched to them by orthology.

Reaction sequence 1 (genes listed for only part of it):
Step 1: D-Glucose 1-phosphate => UDP-glucose. UTP + D-Glucose 1-phosphate <=> Diphosphate + UDP-glucose (R00289, EC 2.7.7.9). Catalysed by UTP--glucose-1-phosphate uridylyltransferase: 109865682, 109877076, 109889697, 116372075.
Step 2: UDP-glucose => Amylose. UDP-glucose + Amylose <=> UDP + Amylose (R00292, EC 2.4.1.11). Catalysed by glycogen synthase: gys2 (109864490), gys1 (109876542); glycogenin: 109877910, 109884021, 109884306, 109884503, 109890641.
Step 3: From the substrate of step 1: D-Glucose 1-phosphate => ADP-glucose. Reaction R00948. No gene is listed for this step.
Step 4: ADP-glucose => Amylose. Reaction R02421. No gene is listed for this step.
Step 5: Amylose <=> Starch (R02110, EC 2.4.1.18). Catalysed by 1,4-alpha-glucan branching enzyme: gbe1b (109882063), gbe1a (109884002).

Reaction sequence 2:
Step 1: Starch => D-Glucose 1-phosphate. Starch + Orthophosphate <=> Amylose + D-Glucose 1-phosphate (R02111, EC 2.4.1.1). Catalysed by glycogen phosphorylase: 109872826, pygma (109874048), pygl (109884310), pygb (109889855), 109897103, 109904348, 109906586; glycogen debranching enzyme: agla (109871886), 109875299, 109909980.
Step 2: D-Glucose 1-phosphate <=> D-Glucose 6-phosphate (R08639, EC 5.4.2.2). Catalysed by phosphoglucomutase: 109874632, 109898136, pgm1 (109902852).

Further reactions:
  D-Glucose => D-Glucose 6-phosphate. ATP + D-Glucose <=> ADP + D-Glucose 6-phosphate (R00299, EC 2.7.1.1, 2.7.1.2). Catalysed by hexokinase: 109865768, 109881999, 109888971, 109889444, 109892139, 109896080, hk1 (109899887), hkdc1 (109899888); glucokinase: 109882794, 109896132.
  D-Glucose 6-phosphate => D-Glucose. D-Glucose 6-phosphate + H2O <=> D-Glucose + Orthophosphate (R00303, EC 3.1.3.9). Catalysed by glucose-6-phosphatase: 109865995, g6pc2 (109866417), g6pc3 (109870266), 109870356, 109870370, 109897336, 109898538.
  alpha,alpha-Trehalose => D-Glucose. alpha,alpha-Trehalose + H2O <=> 2 D-Glucose (R00010, EC 3.2.1.28). Catalysed by alpha,alpha-trehalase: treh (109883685).
  D-Glucose 6-phosphate <=> D-Fructose 6-phosphate (R00771, EC 5.3.1.9). Catalysed by glucose-6-phosphate isomerase: gpia (109866817), 109881357, gpib (109884761).
  D-Glucose 1-phosphate => alpha-D-Glucose 1,6-bisphosphate. 3-Phospho-D-glyceroyl phosphate + D-Glucose 1-phosphate <=> 3-Phospho-D-glycerate + alpha-D-Glucose 1,6-bisphosphate (R01660, EC 2.7.1.106). Catalysed by glucose-1,6-bisphosphate synthase: pgm2l1 (109908841).
  Cellobiose => D-Glucose. Cellobiose + H2O <=> 2 D-Glucose (R00306, EC 3.2.1.21). Catalysed by beta-glucosidase: gba3 (109906518).
  Cellodextrin => Cellobiose + D-Glucose. Cellodextrin + (n-2) H2O <=> (n-2) D-Glucose + Cellobiose (R02887, EC 3.2.1.21). Catalysed by beta-glucosidase: gba3.
  Starch <=> Dextrin + Maltose (R02112, EC 3.2.1.1). Catalysed by alpha-amylase: 109871899, 109909964.
  Maltose => D-Glucose. Maltose + H2O <=> 2 D-Glucose (R00028, EC 3.2.1.20). Catalysed by lysosomal alpha-glucosidase: gaa (109880245), 109883780, 109887863.
  Maltodextrin => Maltose. Maltodextrin + H2O <=> Maltose (R11262, EC 3.2.1.1). Catalysed by alpha-amylase: 109871899, 109909964.
  UDP-glucose => D-Glucose 1-phosphate. UDP-glucose + H2O <=> UMP + D-Glucose 1-phosphate (R00287, EC 3.6.1.9). Catalysed by ectonucleotide pyrophosphatase/phosphodiesterase family member 1/3: 109866331, enpp1 (109900576), 109907495.
  Sucrose => D-Glucose + D-Fructose. Sucrose + H2O <=> D-Fructose + D-Glucose (R00801, EC 3.2.1.20). Catalysed by lysosomal alpha-glucosidase: gaa, 109883780, 109887863.
  D-Fructose => D-Fructose 6-phosphate. ATP + D-Fructose <=> ADP + D-Fructose 6-phosphate (R00760, EC 2.7.1.1). Catalysed by hexokinase: 109865768, 109881999, 109888971, 109889444, 109892139, 109896080, hk1, hkdc1.
  beta-D-Glucoside => D-Glucose. beta-D-Glucoside + H2O <=> D-Glucose + ROH (R03527, EC 3.2.1.21). Catalysed by beta-glucosidase: gba3.

Other genes on the map:
  pgm2 (109885010): phosphoglucomutase-2 [K15779; EC 5.4.2.2, 5.4.2.7]
  116362654: phosphoglucomutase / phosphopentomutase [K15779; EC 5.4.2.2, 5.4.2.7]

Compounds on the reference map, across all species:
UDP-glucose; D-Glucose; D-Fructose 6-phosphate; Sucrose; D-Glucose 6-phosphate; D-Fructose; D-Glucose 1-phosphate; Cellobiose; Maltose; Isomaltose; Starch; Dextran; GDP-glucose; ADP-glucose; CDP-glucose; beta-D-Glucose 1-phosphate; alpha,alpha'-Trehalose 6-phosphate; Amylose; Dextrin; Cellulose; beta-D-Glucoside; 1,3-beta-D-Glucan; Cyclomaltodextrin; alpha,alpha-Trehalose; alpha-D-Glucose 1,6-bisphosphate; Levanbiose; Cellodextrin; Maltodextrin; Sucrose 6'-phosphate; Maltose 6'-phosphate; (2,1-beta-D-Fructosyl)n; 6-Phospho-beta-D-glucosyl-(1,4)-D-glucose; 3-Ketosucrose; Levan; 1-alpha-D-[(1->4)-alpha-D-Glucosyl](n-1)-alpha-D-glucopyranoside; Sucrose 6-phosphate; alpha-Maltose 1-phosphate

Name of this pathway: Starch and sucrose metabolism - Oncorhynchus kisutch (coho salmon)
KEGG pathway oki00500
Class: Metabolism > Carbohydrate metabolism

Modules complete in this genome:
  Glycogen degradation, glycogen => glucose-6P (M00855)
  Glycogen biosynthesis, glucose-1P => glycogen/starch (M00854)

Related pathways:
  Glycolysis / Gluconeogenesis; Amino sugar and nucleotide sugar metabolism
